Protein modification > S-nitrosylation > S-nitrosoglutathione reductase (GSNOR)
Petunia axillaris, MapMan bin assignment (PLAZA 5.0)

Identifier: 18.7.1
Parent bin: Protein modification > S-nitrosylation

Genes assigned to this bin (1):
- Peaxi162Scf00043g00215
